Sphingolipid metabolism in Penicillium rubens Wisconsin 54-1255

Class: Lipid metabolism. Proteins placed by automatic annotation (unreviewed entries).

Other members. Genes: Pc20g04400 (B6HDR7), Pc21g06390 (B6HIY2), Pc22g14340 (B6HUJ9)
